Pentose phosphate pathway - Caenibius sp. WL
KEGG pathway caen00030
Organism: Caenibius sp. WL (Prokaryotes > Bacteria > Alphaproteobacteria > Caenibius)
Genes are placed on KEGG's reference pathway by orthology. The organism may not use every step.
Only part of this genome's gene assignments is listed here.
Class: Metabolism > Carbohydrate metabolism

## Pentose phosphate pathway, non-oxidative phase, fructose-6P => ribose-5P (module M00007, complete in this genome)
Step 1: D-Fructose 6-phosphate + D-Glyceraldehyde 3-phosphate <=> D-Erythrose 4-phosphate + D-Xylulose 5-phosphate (R01067, EC 2.2.1.1). Catalysed by transketolase: tkt (K5X80_11200).
Step 2: D-Erythrose 4-phosphate + D-Fructose 6-phosphate <=> Sedoheptulose 7-phosphate + D-Glyceraldehyde 3-phosphate. Sedoheptulose 7-phosphate + D-Glyceraldehyde 3-phosphate <=> D-Erythrose 4-phosphate + D-Fructose 6-phosphate (R08575, EC 2.2.1.2). Catalysed by transaldolase: fsa (K5X80_07740).
Step 3: Sedoheptulose 7-phosphate + D-Glyceraldehyde 3-phosphate <=> D-Ribose 5-phosphate + D-Xylulose 5-phosphate (R01641, EC 2.2.1.1). Catalysed by transketolase: tkt.
Step 4: D-Xylulose 5-phosphate <=> D-Ribulose 5-phosphate. D-Ribulose 5-phosphate <=> D-Xylulose 5-phosphate (R01529, EC 5.1.3.1). Catalysed by ribulose-phosphate 3-epimerase: rpe (K5X80_02880).
Step 5: D-Ribulose 5-phosphate <=> D-Ribose 5-phosphate. D-Ribose 5-phosphate <=> D-Ribulose 5-phosphate (R01056, EC 5.3.1.6). Catalysed by ribose 5-phosphate isomerase B: rpiB (K5X80_10820).

## Pentose phosphate pathway (Pentose phosphate cycle) (module M00004, partly present)
Step 1: beta-D-Glucose 6-phosphate => D-Glucono-1,5-lactone 6-phosphate. Reaction R02736 or R10907.
Step 2: D-Glucono-1,5-lactone 6-phosphate => 6-Phospho-D-gluconate. Reaction R02035.
Step 3: 6-Phospho-D-gluconate => D-Ribulose 5-phosphate. Reaction R01528 or R10221.
Step 4: D-Ribulose 5-phosphate <=> D-Xylulose 5-phosphate. Reaction R01529 (rpe), as in step 4 of module M00007.
Step 5: From the product of step 3: D-Ribulose 5-phosphate <=> D-Ribose 5-phosphate. Reaction R01056 (rpiB), as in step 5 of module M00007.
Step 6: D-Ribose 5-phosphate + D-Xylulose 5-phosphate <=> Sedoheptulose 7-phosphate + D-Glyceraldehyde 3-phosphate. Reaction R01641 (tkt), as in step 3 of module M00007.
Step 7: Sedoheptulose 7-phosphate + D-Glyceraldehyde 3-phosphate <=> D-Erythrose 4-phosphate + D-Fructose 6-phosphate. Reaction R08575 (fsa), as in step 2 of module M00007.
Step 8: D-Erythrose 4-phosphate + D-Xylulose 5-phosphate <=> D-Fructose 6-phosphate + D-Glyceraldehyde 3-phosphate. Reaction R01067 (tkt), as in step 1 of module M00007.
Step 9: D-Fructose 6-phosphate <=> alpha-D-Glucose 6-phosphate. alpha-D-Glucose 6-phosphate <=> D-Fructose 6-phosphate (R13199, EC 5.3.1.9). Catalysed by glucose-6-phosphate isomerase: pgi (K5X80_11470).
Step 10: alpha-D-Glucose 6-phosphate <=> beta-D-Glucose 6-phosphate (R02739, EC 5.3.1.9). Catalysed by glucose-6-phosphate isomerase: pgi.

## Further reactions
  D-Fructose 6-phosphate => D-Fructose 1,6-bisphosphate. ATP + D-Fructose 6-phosphate <=> ADP + D-Fructose 1,6-bisphosphate (R00756, EC 2.7.1.11). Catalysed by 6-phosphofructokinase 2: K5X80_16100.
  D-Fructose 1,6-bisphosphate <=> D-Glyceraldehyde 3-phosphate. D-Fructose 1,6-bisphosphate <=> Glycerone phosphate + D-Glyceraldehyde 3-phosphate (R01068, EC 4.1.2.13). Catalysed by fructose-bisphosphate aldolase, class I: K5X80_11180.
  2-Dehydro-3-deoxy-6-phospho-D-gluconate <=> D-Glyceraldehyde 3-phosphate + Pyruvate (R05605, EC 4.1.2.14). Catalysed by 2-dehydro-3-deoxyphosphogluconate aldolase / (4S)-4-hydroxy-2-oxoglutarate aldolase: eda (K5X80_12745).
  D-Ribose 5-phosphate <=> 5-Phospho-alpha-D-ribose 1-diphosphate. ATP + D-Ribose 5-phosphate <=> AMP + 5-Phospho-alpha-D-ribose 1-diphosphate (R01049, EC 2.7.6.1). Catalysed by ribose-phosphate pyrophosphokinase: K5X80_01785.
  2-Dehydro-3-deoxy-D-gluconate => 2-Dehydro-3-deoxy-6-phospho-D-gluconate. ATP + 2-Dehydro-3-deoxy-D-gluconate <=> ADP + 2-Dehydro-3-deoxy-6-phospho-D-gluconate (R01541, EC 2.7.1.45). Catalysed by 2-dehydro-3-deoxygluconokinase: K5X80_12785.
  D-Fructose 1,6-bisphosphate => D-Fructose 6-phosphate. D-Fructose 1,6-bisphosphate + H2O <=> D-Fructose 6-phosphate + Orthophosphate (R00762, EC 3.1.3.11). Catalysed by fructose-1,6-bisphosphatase II / sedoheptulose-1,7-bisphosphatase: glpX (K5X80_01790).
  alpha-D-Glucose 6-phosphate <=> beta-D-Fructose 6-phosphate (R02740, EC 5.3.1.9). Catalysed by glucose-6-phosphate isomerase: pgi.
  alpha-D-Ribose 1-phosphate <=> D-Ribose 5-phosphate (R01057, EC 5.4.2.2). Catalysed by phosphoglucomutase: K5X80_01395.
  D-Glucose => D-Glucono-1,5-lactone. D-Glucose + Ubiquinone <=> D-Glucono-1,5-lactone + Ubiquinol (R06620, EC 1.1.5.2). Catalysed by quinoprotein glucose dehydrogenase: K5X80_05185, K5X80_05795, K5X80_12430.

## Modules complete in this genome
  Glucuronate degradation, glucuronate => pyruvate + glyceraldehyde-3P (M00061)
  PRPP biosynthesis, ribose-5P => PRPP (M00005)
  Pentose phosphate pathway, non-oxidative phase, fructose-6P => ribose-5P (M00007)
